L-lysine degradation via saccharopine pathway in Rhodoplanes serenus

Class: Amino-acid degradation. Proteins placed by automatic annotation (unreviewed entries).

Sub-pathway: glutaryl-CoA from L-lysine
Step 6 of 6: dihydrolipoyllysine-residue succinyltransferase (EC 2.3.1.61). Genes: sucB (RHODGE_RHODGE_01794, A0A3S5CYB3)
  N(6)-[(R)-dihydrolipoyl]-L-lysyl-[protein] + succinyl-CoA = N(6)-[(R)-S(8)-succinyldihydrolipoyl]-L-lysyl-[protein] + CoA [RHEA:15213]
